Multi-process regulation > TOR (Target Of Rapamycin) signalling > TORC complex
Brassica rapa, MapMan bin assignment (PLAZA 5.0)

Identifier: 27.10.1
Parent bin: Multi-process regulation > TOR (Target Of Rapamycin) signalling
Child terms with annotated genes: Multi-process regulation > TOR (Target Of Rapamycin) signalling > TORC complex > phosphatidylinositol kinase component TOR (2); Multi-process regulation > TOR (Target Of Rapamycin) signalling > TORC complex > regulatory component RAPTOR (1); Multi-process regulation > TOR (Target Of Rapamycin) signalling > TORC complex > regulatory component LST8 (2)

Multi-process regulation > TOR (Target Of Rapamycin) signalling > TORC complex > phosphatidylinositol kinase component TOR (2):
- BraA05t20943Z
- BraA06t23548Z

Multi-process regulation > TOR (Target Of Rapamycin) signalling > TORC complex > regulatory component RAPTOR (1):
- BraA03t12804Z

Multi-process regulation > TOR (Target Of Rapamycin) signalling > TORC complex > regulatory component LST8 (2):
BraA09t41176Z, BraA05t21999Z
